# Nonribosomal peptide structures - Rhodoferax sp. WC2427
KEGG pathway rhof01054
Organism: Rhodoferax sp. WC2427 (Prokaryotes > Bacteria > Betaproteobacteria > Rhodoferax)
Genes are placed on KEGG's reference pathway by orthology. The organism may not use every step.
Class: Metabolism > Metabolism of terpenoids and polyketides

## Genes
* AB3G31_13555: amino acid racemase [K01779; EC 5.1.1.13]
